# Ascorbate and aldarate metabolism - Rathayibacter toxicus WAC3373
KEGG pathway rtc00053
Organism: Rathayibacter toxicus WAC3373 (Prokaryotes > Bacteria > Actinomycetota > Rathayibacter)
Projected from a reference pathway through KEGG orthologs, so not all of it need apply to this organism.
Class: Metabolism > Carbohydrate metabolism

Reactions
UDP-glucose => UDP-glucuronate. UDP-glucose + H2O + 2 NAD+ <=> UDP-glucuronate + 2 NADH + 2 H+ (R00286, EC 1.1.1.22). Catalysed by UDPglucose 6-dehydrogenase: APU90_07660.
L-Gulonate <=> L-Gulono-1,4-lactone. L-Gulono-1,4-lactone + H2O <=> L-Gulonate (R02933, EC 3.1.1.17). Catalysed by gluconolactonase: APU90_05360.
Ascorbate => L-Ascorbate 6-phosphate. Protein N(pi)-phospho-L-histidine + Ascorbate <=> Protein histidine + L-Ascorbate 6-phosphate (R07671, EC 2.7.1.194). Catalysed by ascorbate PTS system EIIA or EIIAB component: APU90_08105; ascorbate PTS system EIIB component: APU90_08110.
